Path2Models BMID000000140508: Arachidonic acid metabolism
Organism: Methylobacterium extorquens (strain ATCC 14718 / DSM 1338 / AM1)
3 reactions and 7 genes.
The model assigns no subsystems; reactions are grouped by the KEGG pathway of their KEGG reaction, so a group may be only a fragment of its pathway. Arrows are two-way because the pipeline did not curate directions.

reaction | equation | compartment | EC | gene rule | PMID
Glutathione: 15-HPETE oxidoreductase | 15(S)-HPETE(1-) + 2 glutathione <-> glutathione disulfide(2-) + H2O + 15(S)-HETE(1-) | intracellular | 1.11.1.9 | Mex_1p0207 or Mex_1p3265 | -
Glutathione: 5-HPETE oxidoreductase | 2 glutathione + 5(S)-HPTE <-> glutathione disulfide(2-) + H2O + 5-hydroxy-6E,8Z,11Z,14Z-icosatetraenoate | intracellular | 1.11.1.9 | Mex_1p0207 or Mex_1p3265 | -
(5-Glutamyl)-peptide:amino-acid 5-glutamyltransferase | H(+) + an L-amino acid + leukotriene C4 <-> 5-L-glutamyl amino acid + leukotriene D4 | intracellular | 2.3.2.2 | Mex_1p0795 or Mex_1p1682 or Mex_1p5308 or MetaCyc_GBY6_1607_MONOMER or MetaCyc_GBY6_5035_MONOMER | -

Genes: Mex_1p0207, Mex_1p3265, Mex_1p0795, Mex_1p1682, Mex_1p5308, MetaCyc_GBY6_1607_MONOMER, MetaCyc_GBY6_5035_MONOMER